# Araha.5618s0007 targets

Organism: Arabidopsis halleri
Source: PlantRegMap
Method: promoter motif matches that lie in conserved elements or pass the FunTFBS conservation filter

Targets with a functional binding site (FunTFBS) (134):
Araha.24127s0015, Araha.0499s0002, Araha.18332s0001, Araha.3449s0002, Araha.33049s0006, Araha.10017s0016, Araha.24257s0005, Araha.1138s0011, Araha.11325s0015, Araha.13692s0016, Araha.2389s0018, Araha.2466s0007, Araha.11451s0009, Araha.0550s0004, Araha.10616s0001, Araha.3948s0010, Araha.13516s0004, Araha.4056s0001, Araha.25182s0003, Araha.13660s0005, Araha.16662s0001, Araha.4706s0023, Araha.5618s0013, Araha.0764s0009, Araha.4280s0011,
Araha.8678s0005, Araha.6997s0001, Araha.1138s0012, Araha.33702s0008, Araha.12666s0022, Araha.12204s0001, Araha.35607s0014, Araha.6872s0008, Araha.17825s0001, Araha.3205s0025, Araha.2832s0003, Araha.35673s0005, Araha.18696s0008, Araha.1421s0002, Araha.4066s0005, Araha.0525s0009, Araha.3205s0028, Araha.19811s0001, Araha.4706s0022, Araha.3365s0009, Araha.44914s0003, Araha.0796s0001, Araha.28036s0002, Araha.13820s0001, Araha.7254s0009,
Araha.4931s0004, Araha.0661s0012, Araha.7254s0008, Araha.7805s0003, Araha.0363s0008, Araha.3642s0001, Araha.38479s0002, Araha.7562s0001, Araha.36677s0001, Araha.18811s0002, Araha.14704s0001, Araha.2296s0018, Araha.18842s0004, Araha.1864s0001, Araha.1503s0004, Araha.14376s0006, Araha.17647s0001, Araha.17454s0007, Araha.5821s0004, Araha.3365s0001, Araha.2734s0004, Araha.14511s0001, Araha.16220s0006, Araha.11201s0007, Araha.7621s0001,
Araha.8689s0006, Araha.5599s0008, Araha.18723s0005, Araha.13532s0002, Araha.15242s0001, Araha.25214s0003, Araha.40396s0002, Araha.11782s0003, Araha.60507s0001, Araha.60421s0001, Araha.2506s0012, Araha.42531s0005, Araha.0201s0004, Araha.11551s0012, Araha.3147s0009, Araha.1503s0002, Araha.35607s0006, Araha.3284s0026, Araha.0403s0011, Araha.6847s0003, Araha.20846s0011, Araha.8439s0004, Araha.2310s0001, Araha.25874s0001, Araha.7805s0004,
Araha.12133s0007, Araha.1971s0012, Araha.4238s0004, Araha.13660s0004, Araha.42531s0004, Araha.9216s0001, Araha.7528s0001, Araha.11116s0001, Araha.11782s0004, Araha.8106s0001, Araha.4229s0016, Araha.3134s0002, Araha.3931s0005, Araha.5144s0002, Araha.4066s0006, Araha.2214s0006, Araha.4751s0001, Araha.21283s0005, Araha.7399s0004, Araha.18811s0001, Araha.14231s0005, Araha.6774s0002, Araha.17146s0003, Araha.14007s0007, Araha.7961s0007,
Araha.6032s0006, Araha.0568s0003, Araha.11325s0016, Araha.11325s0004, Araha.1919s0001, Araha.0602s0008, Araha.7647s0006, Araha.14511s0002, Araha.11116s0003

Targets with a motif in a conserved element (502):
Araha.0028s0009, Araha.0138s0003, Araha.0138s0006, Araha.0138s0020, Araha.0281s0005, Araha.0297s0005, Araha.0297s0011, Araha.0303s0010, Araha.0303s0014, Araha.0310s0002, Araha.0358s0002, Araha.0358s0007, Araha.0447s0008, Araha.0482s0006, Araha.0550s0039, Araha.0550s0049, Araha.0602s0018, Araha.0620s0002, Araha.0626s0014, Araha.0632s0014, Araha.0632s0024, Araha.0642s0003, Araha.0665s0003, Araha.0665s0004, Araha.0684s0002,
Araha.0689s0017, Araha.0732s0004, Araha.0783s0008, Araha.0838s0008, Araha.0838s0009, Araha.0846s0001, Araha.0846s0002, Araha.0881s0005, Araha.0881s0006, Araha.0930s0002, Araha.0947s0001, Araha.0948s0001, Araha.0948s0002, Araha.10037s0004, Araha.1006s0004, Araha.10079s0001, Araha.10122s0001, Araha.10220s0005, Araha.10230s0002, Araha.10283s0002, Araha.10294s0007, Araha.10294s0014, Araha.10369s0003, Araha.10415s0005, Araha.10595s0002,
Araha.10643s0003, Araha.10643s0014, Araha.10683s0003, Araha.10763s0001, Araha.10766s0008, Araha.10772s0003, Araha.10789s0009, Araha.1084s0004, Araha.1084s0042, Araha.1084s0046, Araha.1084s0047, Araha.10862s0007, Araha.11126s0003, Araha.11242s0018, Araha.11348s0001, Araha.11355s0009, Araha.1138s0009, Araha.1138s0014, Araha.1138s0026, Araha.11532s0002, Araha.1153s0007, Araha.1159s0002, Araha.11735s0004, Araha.11735s0005, Araha.11756s0417,
Araha.11909s0001, Araha.12075s0004, Araha.12076s0007, Araha.12093s0001, Araha.12103s0005, Araha.1212s0009, Araha.12133s0004, Araha.12133s0005, Araha.12204s0005, Araha.12210s0013, Araha.12210s0014, Araha.12240s0002, Araha.12255s0006, Araha.12521s0004, Araha.12605s0007, Araha.12619s0008, Araha.12632s0018, Araha.12632s0019, Araha.12632s0020, Araha.12648s0003, Araha.12648s0004, Araha.12666s0008, Araha.12666s0013, Araha.12684s0002, Araha.12793s0001,
Araha.12798s0005, Araha.12857s0004, Araha.12970s0007, Araha.1329s0003, Araha.1329s0004, Araha.13412s0006, Araha.13428s0005, Araha.13428s0007, Araha.13516s0006, Araha.13526s0005, Araha.13532s0003, Araha.13692s0022, Araha.13695s0001, Araha.1373s0013, Araha.13825s0007, Araha.13825s0008, Araha.13863s0006, Araha.13924s0004, Araha.14034s0008, Araha.14034s0014, Araha.1403s0010, Araha.1407s0022, Araha.14143s0004, Araha.14227s0013, Araha.14249s0001,
Araha.14319s0010, Araha.14387s0001, Araha.14397s0002, Araha.1448s0017, Araha.1474s0010, Araha.14754s0004, Araha.14813s0016, Araha.1514s0002, Araha.15352s0006, Araha.15429s0007, Araha.15627s0001, Araha.15627s0026, Araha.15695s0006, Araha.15705s0007, Araha.15719s0002, Araha.15719s0003, Araha.1578s0017, Araha.15805s0001, Araha.15831s0003, Araha.1590s0001, Araha.15929s0003, Araha.15933s0001, Araha.15990s0001, Araha.1602s0009, Araha.1602s0010,
Araha.16057s0002, Araha.16136s0002, Araha.1615s0017, Araha.1615s0018, Araha.16250s0001, Araha.16313s0004, Araha.1634s0005, Araha.16445s0004, Araha.1644s0002, Araha.1644s0004, Araha.16488s0003, Araha.1657s0007, Araha.16647s0006, Araha.16647s0007, Araha.16675s0003, Araha.16722s0001, Araha.16775s0001, Araha.16798s0003, Araha.1682s0002, Araha.1682s0003, Araha.1696s0004, Araha.17006s0013, Araha.17267s0002, Araha.17306s0001, Araha.1744s0005,
Araha.17452s0003, Araha.17470s0003, Araha.17616s0002, Araha.17647s0003, Araha.17667s0003, Araha.17735s0004, Araha.17825s0003, Araha.1786s0011, Araha.17874s0003, Araha.17897s0002, Araha.17962s0002, Araha.17969s0003, Araha.18047s0001, Araha.18064s0001, Araha.1807s0005, Araha.1807s0006, Araha.18278s0004, Araha.18278s0005, Araha.18293s0002, Araha.18319s0004, Araha.18444s0007, Araha.1845s0001, Araha.18479s0004, Araha.1865s0008, Araha.18703s0005,
Araha.18703s0006, Araha.18723s0004, Araha.18842s0001, Araha.18842s0010, Araha.18939s0005, Araha.18948s0008, Araha.1906s0014, Araha.1918s0009, Araha.1918s0010, Araha.19458s0003, Araha.19466s0005, Araha.1949s0009, Araha.19609s0008, Araha.1975s0009, Araha.1976s0007, Araha.2031s0005, Araha.20468s0009, Araha.20468s0010, Araha.20468s0011, Araha.2084s0008, Araha.21010s0010, Araha.21010s0011, Araha.21010s0019, Araha.2109s0001, Araha.21176s0006,
Araha.21360s0002, Araha.2152s0022, Araha.2152s0039, Araha.21615s0002, Araha.21679s0002, Araha.2214s0005, Araha.2214s0013, Araha.22229s0001, Araha.22229s0004, Araha.2249s0008, Araha.2287s0005, Araha.23046s0005, Araha.2310s0020, Araha.2321s0001, Araha.23444s0015, Araha.23460s0001, Araha.23752s0006, Araha.24071s0001, Araha.24257s0007, Araha.2452s0001, Araha.24682s0002, Araha.2474s0029, Araha.2490s0031, Araha.25062s0001, Araha.2506s0002,
Araha.2506s0016, Araha.2506s0017, Araha.25145s0001, Araha.25182s0006, Araha.25299s0013, Araha.2549s0003, Araha.25503s0001, Araha.25503s0002, Araha.2556s0003, Araha.2592s0004, Araha.2605s0003, Araha.26186s0001, Araha.26563s0006, Araha.2676s0001, Araha.2699s0003, Araha.2719s0001, Araha.2719s0006, Araha.27235s0005, Araha.27467s0003, Araha.27544s0002, Araha.27649s0002, Araha.2771s0006, Araha.2773s0002, Araha.2773s0003, Araha.2773s0012,
Araha.2773s0013, Araha.2773s0015, Araha.27834s0002, Araha.27834s0004, Araha.2792s0004, Araha.28134s0004, Araha.28413s0001, Araha.28487s0006, Araha.2867s0011, Araha.29100s0003, Araha.2997s0001, Araha.3015s0001, Araha.30213s0001, Araha.30213s0005, Araha.30213s0006, Araha.3055s0004, Araha.3055s0005, Araha.30828s0002, Araha.30893s0003, Araha.30893s0007, Araha.30893s0009, Araha.3091s0012, Araha.3093s0006, Araha.3093s0028, Araha.3105s0038,
Araha.31166s0002, Araha.3199s0025, Araha.3205s0020, Araha.3205s0021, Araha.3205s0026, Araha.3284s0004, Araha.3284s0007, Araha.3287s0008, Araha.32949s0003, Araha.3353s0002, Araha.3358s0010, Araha.3362s0027, Araha.3362s0055, Araha.3403s0016, Araha.34335s0003, Araha.34438s0005, Araha.3451s0020, Araha.34789s0005, Araha.34834s0004, Araha.35000s0002, Araha.35247s0002, Araha.35300s0003, Araha.3597s0017, Araha.3659s0005, Araha.3696s0001,
Araha.3696s0002, Araha.3696s0014, Araha.3696s0015, Araha.3702s0003, Araha.3837s0017, Araha.3845s0006, Araha.38519s0001, Araha.3859s0001, Araha.38650s0002, Araha.39079s0006, Araha.3974s0012, Araha.3975s0015, Araha.40035s0003, Araha.40357s0004, Araha.4056s0011, Araha.4056s0012, Araha.4080s0005, Araha.4092s0016, Araha.4168s0006, Araha.4168s0007, Araha.4194s0006, Araha.4197s0001, Araha.4197s0002, Araha.4200s0005, Araha.4235s0017,
Araha.4249s0012, Araha.4260s0006, Araha.4262s0012, Araha.43001s0001, Araha.43003s0001, Araha.4300s0004, Araha.4309s0017, Araha.4352s0002, Araha.4353s0002, Araha.4353s0019, Araha.43914s0001, Araha.4409s0001, Araha.4425s0007, Araha.4425s0011, Araha.4425s0023, Araha.4425s0030, Araha.4425s0032, Araha.4425s0033, Araha.4449s0003, Araha.44846s0002, Araha.4486s0006, Araha.4507s0014, Araha.4531s0002, Araha.4531s0020, Araha.4538s0008,
Araha.4706s0009, Araha.4736s0007, Araha.4736s0009, Araha.4747s0008, Araha.4747s0009, Araha.47494s0003, Araha.4765s0005, Araha.4802s0002, Araha.4802s0007, Araha.4834s0002, Araha.4860s0007, Araha.48675s0010, Araha.48675s0015, Araha.4885s0001, Araha.4885s0005, Araha.4931s0006, Araha.4938s0001, Araha.5002s0005, Araha.5052s0001, Araha.5052s0034, Araha.5099s0004, Araha.5101s0003, Araha.5159s0001, Araha.5203s0005, Araha.5204s0004,
Araha.5204s0007, Araha.52435s0002, Araha.5259s0003, Araha.5264s0003, Araha.5318s0005, Araha.5348s0010, Araha.5485s0014, Araha.5509s0003, Araha.5658s0002, Araha.5715s0020, Araha.5748s0001, Araha.57891s0003, Araha.5843s0007, Araha.5854s0006, Araha.5904s0001, Araha.5940s0001, Araha.5953s0004, Araha.5954s0002, Araha.5983s0001, Araha.5988s0001, Araha.6032s0002, Araha.6102s0004, Araha.6174s0003, Araha.6174s0017, Araha.6174s0033,
Araha.6236s0015, Araha.6343s0013, Araha.6353s0011, Araha.6365s0008, Araha.6418s0002, Araha.6499s0001, Araha.6499s0002, Araha.6515s0002, Araha.6538s0006, Araha.6556s0001, Araha.6556s0008, Araha.6604s0002, Araha.6616s0011, Araha.6699s0011, Araha.6740s0008, Araha.6812s0001, Araha.6834s0003, Araha.7020s0002, Araha.7037s0009, Araha.7206s0010, Araha.7206s0011, Araha.7402s0002, Araha.7423s0006, Araha.7500s0001, Araha.7505s0006,
Araha.7513s0017, Araha.7517s0013, Araha.7562s0016, Araha.7612s0009, Araha.7624s0002, Araha.7640s0009, Araha.7802s0014, Araha.7834s0015, Araha.7837s0023, Araha.7900s0003, Araha.7904s0009, Araha.7904s0014, Araha.7989s0008, Araha.8306s0017, Araha.8372s0002, Araha.8439s0001, Araha.8578s0002, Araha.8578s0004, Araha.8671s0008, Araha.8674s0018, Araha.8729s0004, Araha.8755s0009, Araha.8755s0010, Araha.8772s0005, Araha.8824s0004,
Araha.8824s0005, Araha.8926s0002, Araha.9057s0010, Araha.9062s0005, Araha.9087s0015, Araha.9182s0007, Araha.9182s0013, Araha.9274s0006, Araha.9369s0007, Araha.9375s0006, Araha.9436s0002, Araha.9462s0007, Araha.9507s0011, Araha.9507s0012, Araha.9570s0014, Araha.9576s0001, Araha.9637s0001, Araha.9637s0003, Araha.9736s0002, Araha.9740s0001, Araha.9764s0007, Araha.9776s0005, Araha.9852s0006, Araha.9852s0009, Araha.9877s0007,
Araha.9895s0001, Araha.9950s0006
